Organism: Paraburkholderia xenovorans LB400. Proteins placed by automatic annotation (unreviewed entries).

Member: aldose 1-epimerase (EC 5.1.3.3). Genes: Bxe_B1758 (Q13NY1), Bxe_B2624 (Q13RC0)
  alpha-D-glucose = beta-D-glucose [RHEA:10264]

Pathway: hexose metabolism (carbohydrate metabolism) in Paraburkholderia xenovorans LB400.
